Tricarboxylic acid cycle in Kalanchoe fedtschenkoi

Class: Carbohydrate metabolism. Proteins placed by automatic annotation (unreviewed entries).

Sub-pathway: succinate from succinyl-CoA (ligase route)
Step 1 of 1: succinate--CoA ligase (ADP-forming) (EC 6.2.1.5). Genes: Kaladp0040s0654.v1.1 (A0A7N0TPP3), Kaladp0278s0040.v1.1 (A0A7N0V9C9), Kaladp0058s0221.v1.1 (A0A7N0ZZ91)
  succinate + ATP + CoA = succinyl-CoA + ADP + phosphate [RHEA:17661]

Sub-pathway: fumarate from succinate (eukaryal route)
Step 1 of 1: succinate dehydrogenase (EC 1.3.5.1). Genes: Kaladp0022s0232.v1.1 (A0A7N0T545), Kaladp0024s0919.v1.1 (A0A7N0T8Q7), Kaladp0060s0085.v1.1 (A0A7N0UBW1), Kaladp0095s0092.v1.1 (A0A7N0V0R0)
  a quinone + succinate = fumarate + a quinol [RHEA:40523]
